A KEGG organism pathway
Organism: Gloeothece verrucosa (Prokaryotes > Bacteria > Cyanobacteriota > Gloeothece)
Derived from the reference map by orthology, which does not show that the pathway is active here.

[Reactions]
* Geraniol => Geranial. Geraniol + NADP+ <=> Geranial + NADPH + H+ (R03581, EC 1.1.1.183). Catalysed by alcohol/geraniol dehydrogenase (NADP+): Cyan7822_3475.
* Nerol => cis-Citral. Nerol + NADP+ <=> cis-Citral + NADPH + H+ (R08083, EC 1.1.1.183). Catalysed by alcohol/geraniol dehydrogenase (NADP+): Cyan7822_3475.

This pathway is Pinene, camphor and geraniol degradation - Gloeothece verrucosa.
KEGG pathway cyj00907
Class: Metabolism > Metabolism of terpenoids and polyketides
